Pathway: Pyruvate metabolism - Vibrio aquimaris
KEGG pathway vaq00620
Organism: Vibrio aquimaris (Prokaryotes > Bacteria > other Gammaproteobacteria > Vibrio)
Projected from a reference pathway through KEGG orthologs, so not all of it need apply to this organism.
Only part of this genome's gene assignments is listed here.
Class: Metabolism > Carbohydrate metabolism

Pyruvate oxidation, pyruvate => acetyl-CoA (module M00307, complete in this genome)
(1) Pyruvate + Thiamin diphosphate => 2-(alpha-Hydroxyethyl)thiamine diphosphate. Pyruvate + Thiamin diphosphate <=> 2-(alpha-Hydroxyethyl)thiamine diphosphate + CO2 (R00014, EC 1.2.4.1). Catalysed by pyruvate dehydrogenase E1 component: aceE (FIV01_12325).
(2) 2-(alpha-Hydroxyethyl)thiamine diphosphate + Enzyme N6-(lipoyl)lysine <=> [Dihydrolipoyllysine-residue acetyltransferase] S-acetyldihydrolipoyllysine + Thiamin diphosphate (R03270, EC 1.2.4.1). Catalysed by pyruvate dehydrogenase E1 component: aceE.
(3) [Dihydrolipoyllysine-residue acetyltransferase] S-acetyldihydrolipoyllysine <=> Acetyl-CoA + Enzyme N6-(dihydrolipoyl)lysine. Acetyl-CoA + Enzyme N6-(dihydrolipoyl)lysine <=> CoA + [Dihydrolipoyllysine-residue acetyltransferase] S-acetyldihydrolipoyllysine (R02569, EC 2.3.1.12). Catalysed by pyruvate dehydrogenase E2 component (dihydrolipoyllysine-residue acetyltransferase): aceF (FIV01_12320).
- Alternative to steps 1-3: Pyruvate => Acetyl-CoA. Pyruvate + CoA + NAD+ <=> Acetyl-CoA + CO2 + NADH + H+ (R00209, EC 1.2.1.104). Catalysed by pyruvate dehydrogenase E1 component: aceE; dihydrolipoyl dehydrogenase: pdhD (FIV01_01105), lpdA (FIV01_12315); pyruvate dehydrogenase E2 component (dihydrolipoyllysine-residue acetyltransferase): aceF.
(4) Enzyme N6-(dihydrolipoyl)lysine <=> Enzyme N6-(lipoyl)lysine. Enzyme N6-(dihydrolipoyl)lysine + NAD+ <=> Enzyme N6-(lipoyl)lysine + NADH + H+ (R07618, EC 1.8.1.4). Catalysed by dihydrolipoyl dehydrogenase: pdhD, lpdA.

Phosphate acetyltransferase-acetate kinase pathway, acetyl-CoA => acetate (module M00579, complete in this genome)
(1) Acetyl-CoA <=> Acetyl phosphate. Acetyl-CoA + Orthophosphate <=> CoA + Acetyl phosphate (R00230, EC 2.3.1.8). Catalysed by phosphate acetyltransferase: pta (FIV01_09345).
(2) Acetyl phosphate <=> Acetate. ATP + Acetate <=> ADP + Acetyl phosphate (R00315, EC 2.7.2.1). Catalysed by acetate kinase: ackA1 (FIV01_09340), ackA2 (FIV01_14820).

CAM (Crassulacean acid metabolism), dark (module M00168, complete in this genome)
(1) Phosphoenolpyruvate + CO2 => Oxaloacetate. Orthophosphate + Oxaloacetate <=> H2O + Phosphoenolpyruvate + CO2 (R00345, EC 4.1.1.31). Catalysed by phosphoenolpyruvate carboxylase: ppc (FIV01_01075).
(2) Oxaloacetate <=> (S)-Malate. (S)-Malate + NAD+ <=> Oxaloacetate + NADH + H+ (R00342, EC 1.1.1.37). Catalysed by malate dehydrogenase: mdh (FIV01_12800).

Further reactions
- (S)-Malate <=> Pyruvate + CO2. (S)-Malate + NADP+ <=> Pyruvate + CO2 + NADPH + H+ (R00216, EC 1.1.1.40). Catalysed by malate dehydrogenase (oxaloacetate-decarboxylating)(NADP+): maeB (FIV01_00985).
- Pyruvate <=> Phosphoenolpyruvate. ATP + Pyruvate + H2O <=> AMP + Phosphoenolpyruvate + Orthophosphate (R00199, EC 2.7.9.2). Catalysed by pyruvate, water dikinase: ppsA (FIV01_17380).
- Phosphoenolpyruvate => Pyruvate. ATP + Pyruvate <=> ADP + Phosphoenolpyruvate (R00200, EC 2.7.1.40). Catalysed by pyruvate kinase: pykF (FIV01_02060), pykA (FIV01_09785).
- Acetyl phosphate => Acetate. Acetyl phosphate + H2O <=> Acetate + Orthophosphate (R00317, EC 3.6.1.7). Catalysed by acylphosphatase: acyP (FIV01_07020).
- Acetyl-CoA + Formate <=> Pyruvate. Acetyl-CoA + Formate <=> CoA + Pyruvate (R00212, EC 2.3.1.54). Catalysed by formate C-acetyltransferase: pflB (FIV01_09070).
- Acetate <=> Acetyl adenylate. ATP + Acetate <=> Diphosphate + Acetyl adenylate (R00316, EC 6.2.1.1). Catalysed by acetyl-CoA synthetase: acs1 (FIV01_13585).
- Acetyl adenylate <=> Acetyl-CoA. Acetyl adenylate + CoA <=> AMP + Acetyl-CoA (R00236, EC 6.2.1.1). Catalysed by acetyl-CoA synthetase: acs1.
- Acetyl-CoA => Acetoacetyl-CoA. 2 Acetyl-CoA <=> CoA + Acetoacetyl-CoA (R00238, EC 2.3.1.9). Catalysed by acetyl-CoA C-acetyltransferase: thlA1 (FIV01_16020), thlA2 (FIV01_20285).
- Acetyl-CoA => (S)-Malate. (S)-Malate + CoA <=> Acetyl-CoA + H2O + Glyoxylate (R00472, EC 2.3.3.9). Catalysed by malate synthase: aceB (FIV01_02945).
- (S)-Malate <=> Pyruvate. (S)-Malate + NAD+ <=> Pyruvate + CO2 + NADH + H+ (R00214, EC 1.1.1.38). Catalysed by malate dehydrogenase (oxaloacetate-decarboxylating): maeA (FIV01_08700).
- Acetyl-CoA => Malonyl-CoA. ATP + Acetyl-CoA + HCO3- <=> ADP + Orthophosphate + Malonyl-CoA (R00742, EC 6.4.1.2). Catalysed by acetyl-CoA carboxylase, biotin carboxylase subunit: accC (FIV01_13600); acetyl-CoA carboxylase carboxyl transferase subunit alpha: accA (FIV01_11160); acetyl-CoA carboxylase carboxyl transferase subunit beta: accD1 (FIV01_10525), accD2 (FIV01_16070); acetyl-CoA carboxylase biotin carboxyl carrier protein: accB (FIV01_13595).
- Acetyl-CoA => alpha-Isopropylmalate. alpha-Isopropylmalate + CoA <=> Acetyl-CoA + 3-Methyl-2-oxobutanoic acid + H2O (R01213, EC 2.3.3.13). Catalysed by 2-isopropylmalate synthase: leuA (FIV01_02245).
- Pyruvate <=> (R)-Lactate. (R)-Lactate + Quinone <=> Pyruvate + Hydroquinone (R11591, EC 1.1.5.12). Catalysed by D-lactate dehydrogenase (quinone): dld (FIV01_08440).
- (R)-Lactate <=> Pyruvate. (R)-Lactate + NAD+ <=> Pyruvate + NADH + H+ (R00704, EC 1.1.1.28). Catalysed by D-lactate dehydrogenase (quinone): dld; D-lactate dehydrogenase: ldhA (FIV01_16475).
- Oxaloacetate <=> Phosphoenolpyruvate. ATP + Oxaloacetate <=> ADP + Phosphoenolpyruvate + CO2 (R00341, EC 4.1.1.49). Catalysed by phosphoenolpyruvate carboxykinase (ATP): pckA (FIV01_00495).
- Phosphoenolpyruvate => Pyruvate. Nucleoside triphosphate + Pyruvate <=> NDP + Phosphoenolpyruvate (R02320, EC 2.7.1.40). Catalysed by pyruvate kinase: pykF, pykA.
- (S)-Malate <=> Fumarate. (S)-Malate <=> Fumarate + H2O (R01082, EC 4.2.1.2). Catalysed by fumarate hydratase, class I: fumB (FIV01_08610); fumarate hydratase, class II: fumC (FIV01_16795).
- Fumarate => Succinate. Quinone + Succinate <=> Hydroquinone + Fumarate (R02164, EC 1.3.5.1). Catalysed by succinate dehydrogenase flavoprotein subunit: frdA (FIV01_01040); succinate dehydrogenase iron-sulfur subunit: frdB (FIV01_01035); succinate dehydrogenase subunit C: frdC (FIV01_01030); succinate dehydrogenase subunit D: frdD (FIV01_01025).
- (S)-Lactate => Pyruvate. (S)-Lactate + 2 Ferricytochrome c <=> Pyruvate + 2 Ferrocytochrome c + 2 H+ (R00196, EC 1.1.2.3). Catalysed by L-lactate dehydrogenase (cytochrome): lldD (FIV01_16505).
- Acetaldehyde <=> Acetyl-CoA. Acetaldehyde + CoA + NAD+ <=> Acetyl-CoA + NADH + H+ (R00228, EC 1.2.1.10). Catalysed by acetaldehyde dehydrogenase / alcohol dehydrogenase: adhE2 (FIV01_05065).
- Acetaldehyde <=> Acetate. Acetaldehyde + NADP+ + H2O <=> Acetate + NADPH + H+ (R00711, EC 1.2.1.-). Catalysed by aldehyde dehydrogenase: aldB (FIV01_20100).
- Ethanol <=> Acetaldehyde. Ethanol + NAD+ <=> Acetaldehyde + NADH + H+ (R00754, EC 1.1.1.1). Catalysed by S-(hydroxymethyl)glutathione dehydrogenase / alcohol dehydrogenase: frmA (FIV01_20050); acetaldehyde dehydrogenase / alcohol dehydrogenase: adhE2.
- (R)-S-Lactoylglutathione => (R)-Lactate. (R)-S-Lactoylglutathione + H2O <=> Glutathione + (R)-Lactate (R01736, EC 3.1.2.6). Catalysed by hydroxyacylglutathione hydrolase: FIV01_08240, gloB2 (FIV01_11130).
- (R)-S-Lactoylglutathione <=> Methylglyoxal. (R)-S-Lactoylglutathione <=> Glutathione + Methylglyoxal (R02530, EC 4.4.1.5). Catalysed by lactoylglutathione lyase: gloA1 (FIV01_04205), gloA2 (FIV01_05270).

Modules complete in this genome
- Phosphate acetyltransferase-acetate kinase pathway, acetyl-CoA => acetate (M00579)
- CAM (Crassulacean acid metabolism), dark (M00168)
- Pyruvate oxidation, pyruvate => acetyl-CoA (M00307)
